Organism: Marchantia polymorpha
Source: MapMan bin assignment (MapMan store resource 538)

Genes assigned to this bin (1):
- mapoly0010s0026

MapMan bin: RNA biosynthesis > RNA polymerase II-dependent transcription > transcription co-activation > MEDIATOR complex > head module > component MED17
Identifier: 15.3.4.4.1.4
Parent bin: RNA biosynthesis > RNA polymerase II-dependent transcription > transcription co-activation > MEDIATOR complex > head module
